# Chromatin organisation > chromatin structure > DNA wrapping > histone (H2B)

Organism: Micromonas commoda
Source: MapMan bin assignment (PLAZA 5.0)

Genes assigned to this bin (3):
- MCO07G591
- MCO14G296
- MCO15G589

Identifier: 12.1.1.2
Parent bin: Chromatin organisation > chromatin structure > DNA wrapping
